Acetyl-CoA biosynthesis in Ligilactobacillus salitolerans

Class: Metabolic intermediate biosynthesis. Proteins placed by automatic annotation (unreviewed entries).

Sub-pathway: acetyl-CoA from acetate
Step 1 of 2: acetate kinase (EC 2.7.2.1). Genes: ackA (LFYK43_01110, A0A401IQ47), ackA (LFYK43_09570, A0A401ISJ3)
  acetate + ATP = acetyl phosphate + ADP [RHEA:11352]
